Thymidylate biosynthesis in Neotabrizicola shimadae N10

Genome GCF_019623905.1 (Alphaproteobacteria); 4 of 7 orthologous groups present.

- Dcd, dCTP deaminase (COG0717; EC 3.5.4.13): JO391_RS02415 (WP_220662619.1, 358 aa)
- Dut, dUTP pyrophosphatase (dUTPase) (COG0756; EC 3.6.1.23): JO391_RS03290 (WP_220664428.1, 155 aa)
- ThyX, Thymidylate synthase, FAD-dependent (COG1351; EC 2.1.1.148): JO391_RS02130 (WP_220662569.1, 306 aa)
- Tmk, Thymidylate kinase (COG0125; EC 2.7.4.9): JO391_RS13930 (WP_220661068.1, 207 aa)
Not found in this genome: NrdD (COG1328), Dut2 (COG4508), ThyA (COG0207)
